5-phospho-alpha-D-ribose 1-diphosphate biosynthesis in Phyllobacterium myrsinacearum

Class: Metabolic intermediate biosynthesis. Proteins placed by automatic annotation (unreviewed entries).

Sub-pathway: 5-phospho-alpha-D-ribose 1-diphosphate from D-ribose 5-phosphate (route I)
Step 1 of 1: ribose-phosphate diphosphokinase (EC 2.7.6.1). Genes: prs (C5750_01155, A0A2S9JWV8), prs (FHW16_004277, A0A839ESR1)
  D-ribose 5-phosphate + ATP = 5-phospho-alpha-D-ribose 1-diphosphate + AMP + H(+) [RHEA:15609]

Sub-pathway: 5-phospho-alpha-D-ribose 1-diphosphate from D-ribose 5-phosphate (route II)
Step 3 of 3: ribose 1,5-bisphosphate phosphokinase (EC 2.7.4.23). Genes: phnN (C5750_02960, A0A2S9JZV2), phnN (FHW16_002235, A0A839EEJ3)
  alpha-D-ribose 1,5-bisphosphate + ATP = 5-phospho-alpha-D-ribose 1-diphosphate + ADP [RHEA:20109]

Not placed at a step:
Member: phosphopentomutase (EC 5.4.2.7). Genes: deoB (C5750_21820, A0A2S9JCP4)
  alpha-D-ribose 1-phosphate = D-ribose 5-phosphate [RHEA:18793]
  2-deoxy-alpha-D-ribose 1-phosphate = 2-deoxy-D-ribose 5-phosphate [RHEA:27658]
Member: phosphopentomutase (EC 5.4.2.7). Genes: deoB (FHW16_000978, A0A839EIH8)
  2-deoxy-alpha-D-ribose 1-phosphate = 2-deoxy-D-ribose 5-phosphate [RHEA:27658]
  alpha-D-ribose 1-phosphate = D-ribose 5-phosphate [RHEA:18793]
